RNA polymerase - Kwoniella mangroviensis
KEGG pathway kmg03020
Organism: Kwoniella mangroviensis (Eukaryotes > Fungi > Basidiomycetes > Tremellomycetes)
Projected from a reference pathway through KEGG orthologs, so not all of it need apply to this organism.
Class: Genetic Information Processing > Transcription

Genes
* I203_102243 (30163253): DNA-directed RNA polymerase I subunit RPA1 [K02999; EC 2.7.7.6]
* I203_100506 (30166893): DNA-directed RNA polymerase I subunit RPA12 [K03000]
* I203_105356 (30160986): DNA-directed RNA polymerase I subunit RPA2 [K03002; EC 2.7.7.6]
* I203_106148 (30164437): DNA-directed RNA polymerase I subunit RPA43 [K03004]
* I203_108029 (30164736): DNA-directed RNA polymerase I subunit RPA49 [K03005]
* I203_104545 (30160323): DNA-directed RNA polymerase II subunit RPB1 [K03006; EC 2.7.7.6]
* I203_107932 (30164638): DNA-directed RNA polymerases I, II, and III subunit RPABC5 [K03007]
* I203_108161 (30164867): DNA-directed RNA polymerase II subunit RPB11 [K03008]
* I203_107676 (30162237): DNA-directed RNA polymerases I, II, and III subunit RPABC4 [K03009]
* I203_102235 (30163245): DNA-directed RNA polymerase II subunit RPB2 [K03010; EC 2.7.7.6]
* I203_104704 (30160164): DNA-directed RNA polymerase II subunit RPB3 [K03011]
* I203_100467 (30166853): DNA-directed RNA polymerase II subunit RPB4 [K03012]
* I203_100716 (30166563): DNA-directed RNA polymerases I, II, and III subunit RPABC1 [K03013]
* I203_102851 (30163638): DNA-directed RNA polymerases I, II, and III subunit RPABC2 [K03014]
* I203_107682 (30162243): DNA-directed RNA polymerase II subunit RPB7 [K03015]
* I203_103444 (30165960): DNA-directed RNA polymerases I, II, and III subunit RPABC3 [K03016]
* I203_103821 (30163899): DNA-directed RNA polymerase II subunit RPB9 [K03017]
* I203_100098 (30167753): DNA-directed RNA polymerase III subunit RPC1 [K03018; EC 2.7.7.6]
* I203_104879 (30159992): DNA-directed RNA polymerase III subunit RPC11 [K03019]
* I203_108027 (30164734): DNA-directed RNA polymerases I and III subunit RPAC2 [K03020]
* I203_103912 (30166032): DNA-directed RNA polymerase III subunit RPC2 [K03021; EC 2.7.7.6]
* I203_107116 (30161678): DNA-directed RNA polymerase III subunit RPC8 [K03022]
* I203_104702 (30160166): DNA-directed RNA polymerase III subunit RPC3 [K03023]
* I203_106874 (30168088): DNA-directed RNA polymerase III subunit RPC7 [K03024]
* I203_105361 (30160991): DNA-directed RNA polymerase III subunit RPC6 [K03025]
* I203_103031 (30163821): DNA-directed RNA polymerase III subunit RPC4 [K03026]
* I203_102209 (30163219): DNA-directed RNA polymerases I and III subunit RPAC1 [K03027]
* I203_100605 (30166992): DNA-directed RNA polymerase III subunit RPC5 [K14721]
